# Motor proteins - Anguilla rostrata (American eel)
KEGG pathway arot04814
Organism: Anguilla rostrata (American eel) (Eukaryotes > Animals > Fishes > other Teleostei)
Projected from a reference pathway through KEGG orthologs, so not all of it need apply to this organism.
Class: Cellular Processes > Cell motility

Genes:
- dctn1b (135254767): dynactin 1 [K04648]
- 135259642: dynactin 1 [K04648]
- 135244170: actin beta/gamma 1 [K05692]
- actb1 (135248212): actin beta/gamma 1 [K05692]
- 135251769: myosin light chain 3, skeletal muscle isoform-like [K05738]
- tnnc1b (135237122): troponin C, slow skeletal and cardiac muscles [K05865]
- 135238432: troponin C, slow skeletal and cardiac muscles [K05865]
- tuba1a (135234664): tubulin alpha-1A chain [K07374]
- 135234665: tubulin alpha-1A chain-like isoform X1 [K07374]
- 135240962: tubulin alpha chain [K07374]
- 135240963: tubulin alpha chain-like [K07374]
- 135251723: tubulin alpha chain-like [K07374]
- tubb5 (135240534): tubulin beta-5 chain [K07375]
- tubb6 (135252610): tubulin, beta 6 class V [K07375]
- 135254757: tubulin beta-4 chain [K07375]
- 135265084: tubulin beta chain-like [K07375]
- myo3b (135250644): myosin III [K08834; EC 2.7.11.1]
- myo3a (135253344): myosin III [K08834; EC 2.7.11.1]
- 135239702: myosin regulatory light chain 2 [K10351]
- myl2b (135265015): myosin regulatory light chain 2 [K10351]
- myo1hb (135239585): myosin I [K10356]
- 135241973: myosin I [K10356]
- myo1d (135247653): myosin I [K10356]
- myo1b (135251781): myosin I [K10356]
- myo1f (135252221): myosin I [K10356]
- myo1ea (135255337): myosin I [K10356]
- myo1g (135260415): myosin I [K10356]
- 135263443: myosin I [K10356]
- myo1eb (135263730): myosin I [K10356]
- myo1ha (135264734): myosin I [K10356]
- myo5b (135240206): myosin V [K10357]
- myo5aa (135242549): myosin V [K10357]
- si:dkey-110c1.10 (135252330): myosin V [K10357]
- 135255365: myosin V [K10357]
- myo5c (135255369): myosin V [K10357]
- myo6b (135253939): myosin VI [K10358]
- 135257299: myosin VI [K10358]
- myo7aa (135235602): myosin VIIa [K10359]
- 135263170: myosin VIIa [K10359]
- 135242311: myosin IX [K10360]
- myo9bl (135252985): myosin IX [K10360]
- 135258084: myosin IX [K10360]
- myo18ab (135236730): myosin XVIII [K10362]
- 135239225: myosin XVIII [K10362]
- 135262791: myosin XVIII [K10362]
- 135235306: F-actin-capping protein subunit beta [K10365]
- capzb (135237348): F-actin-capping protein subunit beta [K10365]
- tnnt1 (135243967): troponin T, slow skeletal muscle [K10372]
- 135248008: troponin T, slow skeletal muscle [K10372]
- tpm4a (135252941): tropomyosin 4 [K10375]
- 135257837: tropomyosin 4 [K10375]
- tubg1 (135247790): tubulin gamma [K10389]
- tubd1 (135235538): tubulin delta [K10390]
- tube1 (135257356): tubulin epsilon [K10391]
- kif1b (135235373): kinesin family member 1 [K10392]
- 135237102: kinesin family member 1 [K10392]
- 135251503: kinesin family member 1 [K10392]
- kif1aa (135252533): kinesin family member 1 [K10392]
- kif1ab (135256769): kinesin family member 1 [K10392]
- kif2c (135258293): kinesin-like protein KIF2C isoform X1 [K10393]
- kif3a (135250872): kinesin family member 3A [K10394]
- 135250096: kinesin family member 4 [K10395]
- kif4 (135262581): kinesin family member 4 [K10395]
- kif6 (135235934): kinesin family member 6/9 [K10397]
- kif9 (135252658): kinesin family member 6/9 [K10397]
- kif11 (135247149): kinesin family member 11 [K10398]
- 135264146: kinesin family member 12 [K10399]
- kif18a (135255056): kinesin family member 18A [K10401]
- 135246126: kinesin family member 20 [K10402]
- 135249881: kinesin family member 20 [K10402]
- zgc:56231 (135253535): kinesin family member 20 [K10402]
- kif20a (135263587): kinesin family member 20 [K10402]
- kif22 (135249195): kinesin family member 22 [K10403]
- 135249940: kinesin family member 26 [K10404]
- kif26ba (135253184): kinesin family member 26 [K10404]
- 135257120: kinesin family member 26 [K10404]
- kifc1 (135262094): kinesin family member C1 (minus-end-directed kinesin ATPase) [K10405; EC 5.6.1.4]
- kifc3 (135255771): kinesin family member C2/C3 [K10406]
- si:ch211-257p13.3 (135261211): kinesin family member C2/C3 [K10406]
- klc3 (135235848): kinesin light chain [K10407]
- 135244625: kinesin light chain [K10407]
- 135244909: kinesin light chain [K10407]
- klc1a (135249151): kinesin light chain [K10407]
- klc2 (135250001): kinesin light chain [K10407]
- dnah12 (135235133): dynein axonemal heavy chain [K10408]
- dnah1 (135237886): dynein axonemal heavy chain [K10408]
- dnah7 (135241233): dynein axonemal heavy chain [K10408]
- dnah6 (135245491): dynein axonemal heavy chain [K10408]
- dnah3 (135248051): dynein axonemal heavy chain [K10408]
- dnah9 (135248423): dynein axonemal heavy chain [K10408]
- dnah2 (135249699): dynein axonemal heavy chain [K10408]
- dnah5l (135252439): dynein axonemal heavy chain [K10408]
- dnah5 (135259962): dynein axonemal heavy chain [K10408]
- si:dkey-233k19.3 (135261576): dynein axonemal heavy chain [K10408]
- dnah10 (135264056): dynein axonemal heavy chain [K10408]
- dnai1.2 (135239561): dynein axonemal intermediate chain 1 [K10409]
- dnal1 (135253437): dynein axonemal light chain 1 [K10411]
- dync1h1 (135251802): dynein cytoplasmic 1 heavy chain [K10413]
- dync2h1 (135235488): dynein cytoplasmic 2 heavy chain [K10414]
- dync1i2a (135250652): dynein cytoplasmic 1 intermediate chain [K10415]
- 135260858: dynein cytoplasmic 1 intermediate chain [K10415]
- dync2li1 (135244396): dynein cytoplasmic 2 light intermediate chain [K10417]
- dynll2a (135236226): dynein light chain LC8-type [K10418]
- 135239070: dynein light chain LC8-type [K10418]
- dynll2b (135263400): dynein light chain LC8-type [K10418]
- dynlrb1 (135237965): dynein light chain roadblock-type [K10419]
- 135255243: dynein light chain roadblock-type [K10419]
- 135235621: dynein light chain Tctex-type 1/3 [K10420]
- 135241422: dynein light chain Tctex-type 1/3 [K10420]
- dynlt3 (135250610): dynein light chain Tctex-type 1/3 [K10420]
- dynlt1b (135257626): dynein light chain Tctex-type 1/3 [K10420]
- dctn2 (135237225): dynactin 2 [K10424]
- dctn3 (135259227): dynactin 3 [K10425]
- 135261413: dynactin 3 [K10425]
- dctn4 (135250280): dynactin 4 [K10426]
- dctn5 (135248248): dynactin 5 [K10427]
- dnai2b (135248657): dynein axonemal intermediate chain 2 [K11143]
- cenpe (135264927): centromeric protein E [K11498]
- 135242280: troponin I, fast skeletal muscle-like isoform X1 [K12043]
- tnnt2a (135234950): troponin T, cardiac muscle [K12045]
- 135238041: troponin T, cardiac muscle [K12045]
- tnnt2c (135246012): troponin T, cardiac muscle [K12045]
- 135259888: troponin T, cardiac muscle [K12045]
- acta2 (135246309): actin, aortic smooth muscle [K12313]
- 135240365: myosin X [K12559]
- myo10l3 (135250794): myosin X [K12559]
- myo10 (135261019): myosin X [K12559]
- 135239738: myosin light chain 4 [K12750]
- myl4 (135243487): myosin light chain 4 [K12750]
- zgc:163073 (135247846): myosin light chain 4 [K12750]
- 135265193: myosin light chain 4 [K12750]
- zgc:153867 (135234466): myosin light chain 6 [K12751]
- 135239843: myosin regulatory light chain 5 [K12753]
- myl7 (135264871): myosin regulatory light chain 7 [K12754]
- 135236639: myosin regulatory light chain 10 [K12756]
- myl10 (135263902): myosin regulatory light chain 10 [K12756]
- myl12.1 (135253523): myosin regulatory light chain 12 [K12757]
- myl12.2 (135260501): myosin regulatory light chain 12 [K12757]
- stard9 (135239378): StAR-related lipid transfer protein 9 [K16491]
- hook3 (135239590): protein HOOK3 [K16536]
- actr1b (135239082): centractin [K16575]
- 135261266: centractin [K16575]
- bicdl2 (135263234): BICD family-like cargo adapter [K16756]
- si:ch211-235m3.5 (135263367): BICD family-like cargo adapter [K16756]
- bicdl1 (135265008): BICD family-like cargo adapter [K16756]
- kif23 (135241886): kinesin family member 23 [K17387]
- kif13bb (135257858): kinesin family member 13 [K17914]
- kif13a (135262636): kinesin family member 13 [K17914]
- kif14 (135253144): kinesin family member 14 [K17915]
- kif16ba (135244446): kinesin family member 16B [K17916]
- kif25 (135256931): kinesin family member 25 [K18627]
- kif7 (135255495): kinesin family member 7 [K18806]
- kif3b (135234009): kinesin family member 3B [K20196]
- 135237308: kinesin family member 3B [K20196]
- 135257688: kinesin family member 3C [K20197]
- kif17 (135237778): kinesin family member 17 [K20198]
- 135256783: unconventional myosin-VIIb-like [K21868]
- 135234856: kinesin family member 21 [K24185]
- kif21b (135237536): kinesin family member 21 [K24185]
- 135245895: kinesin family member 21 [K24185]
- kif21a (135259087): kinesin family member 21 [K24185]
- 135233481: kinesin family member 27 [K24186]
- dnai3 (135253757): dynein axonemal intermediate chain 3 [K24722]
- dnai4 (135253099): dynein axonemal intermediate chain 4 [K24723]
- kifap3a (135254106): kinesin-associated protein 3 [K25388]
- 135258290: dynein light chain Tctex-type 4 [K25420]
- dynlt5 (135256581): dynein light chain Tctex-type 5 [K25421]
- 135263823: myosin XIX [K25838]
- si:dkey-26i13.8 (135248186): kinesin family member 19 [K26157]
- kif19 (135249122): kinesin family member 19 [K26157]
